Organism: Clostridium cellulosi, genome GCA_000953215.1 (Clostridia); 20 of 21 orthologous groups of one pathway present.

- RpsA, Ribosomal protein S1 (COG0539): CCDG5_0437 (CDZ23575.1, 306 aa), CCDG5_1099 (CDZ24216.1, 672 aa)
- RpsB, Ribosomal protein S2 (COG0052): CCDG5_1652 (CDZ24760.1, 282 aa)
- RpsC, Ribosomal protein S3 (COG0092): CCDG5_0188 (CDZ23331.1, 222 aa)
- RpsD, Ribosomal protein S4 or related protein (COG0522): CCDG5_0208 (CDZ23351.1, 208 aa)
- RpsE, Ribosomal protein S5 (COG0098): CCDG5_0198 (CDZ23341.1, 166 aa)
- RpsF, Ribosomal protein S6 (COG0360): CCDG5_0609 (CDZ23740.1, 97 aa)
- RpsG, Ribosomal protein S7 (COG0049): CCDG5_1666 (CDZ24774.1, 156 aa)
- RpsH, Ribosomal protein S8 (COG0096): CCDG5_0195 (CDZ23338.1, 132 aa)
- RpsI, Ribosomal protein S9 (COG0103): CCDG5_0149 (CDZ23293.1, 132 aa)
- RpsJ, Ribosomal protein S10 (COG0051): CCDG5_0181 (CDZ23324.1, 103 aa)
- RpsK, Ribosomal protein S11 (COG0100): CCDG5_0207 (CDZ23350.1, 135 aa)
- RpsL, Ribosomal protein S12 (COG0048): CCDG5_1667 (CDZ24775.1, 143 aa)
- RpsM, Ribosomal protein S13 (COG0099): CCDG5_0206 (CDZ23349.1, 122 aa)
- RpsO, Ribosomal protein S15P/S13E (COG0184): CCDG5_1957 (CDZ25049.1, 87 aa)
- RpsP, Ribosomal protein S16 (COG0228): CCDG5_1332 (CDZ24446.1, 80 aa)
- RpsQ, Ribosomal protein S17 (COG0186): CCDG5_0191 (CDZ23334.1, 84 aa)
- RpsR, Ribosomal protein S18 (COG0238): CCDG5_0611 (CDZ23742.1, 81 aa)
- RpsS, Ribosomal protein S19 (COG0185): CCDG5_0186 (CDZ23329.1, 93 aa)
- RpsT, Ribosomal protein S20 (COG0268): CCDG5_0535 (CDZ23666.1, 83 aa)
- RpsU, Ribosomal protein S21 (COG0828): CCDG5_0478 (CDZ23616.1, 57 aa)
Not found in this genome: RpsN (COG0199)

Pathway or system: Ribosome 30S subunit.
